# Glycerolipid metabolism - Caldimonas brevitalea
KEGG pathway pbh00561
Organism: Caldimonas brevitalea (Prokaryotes > Bacteria > Betaproteobacteria > Caldimonas)
Derived from the reference map by orthology, which does not show that the pathway is active here.
Class: Metabolism > Lipid metabolism

## Acylglycerol degradation (module M00098, partly present)
1) Triacylglycerol => 1,2-Diacyl-sn-glycerol. Triacylglycerol + H2O <=> 1,2-Diacyl-sn-glycerol + Fatty acid (R02250, EC 3.1.1.3). Catalysed by triacylglycerol lipase: AAW51_5459.
2) 1,2-Diacyl-sn-glycerol => 1-Acylglycerol. 1,2-Diacyl-sn-glycerol + H2O <=> 1-Acylglycerol + Fatty acid (R02687, EC 3.1.1.3). Catalysed by triacylglycerol lipase: AAW51_5459.
3) 1-Acylglycerol => Glycerol. Reaction R01351. No gene is listed for this step.

## Further reactions
  1-Acyl-sn-glycerol 3-phosphate => Phosphatidate. Phosphatidate + CoA <=> 1-Acyl-sn-glycerol 3-phosphate + Acyl-CoA (R02241, EC 2.3.1.51). Catalysed by 1-acyl-sn-glycerol-3-phosphate acyltransferase: plsC (AAW51_1086), plsC (AAW51_4709).
  Glycerol => sn-Glycerol 3-phosphate. ATP + Glycerol <=> ADP + sn-Glycerol 3-phosphate (R00847, EC 2.7.1.30). Catalysed by glycerol kinase: glpK (AAW51_5325).
  Acyl phosphate + sn-Glycerol 3-phosphate => 1-Acyl-sn-glycerol 3-phosphate. Acyl phosphate + sn-Glycerol 3-phosphate <=> 1-Acyl-sn-glycerol 3-phosphate + Orthophosphate (R12241, EC 2.3.1.275). Catalysed by acyl phosphate:glycerol-3-phosphate acyltransferase: plsY (AAW51_3839).
  D-Glyceraldehyde <=> D-Glycerate. D-Glyceraldehyde + NAD+ + H2O <=> D-Glycerate + NADH + H+ (R01752, EC 1.2.1.3). Catalysed by aldehyde dehydrogenase (NAD+): AAW51_3544.
  D-Glycerate => 2-Phospho-D-glycerate. D-Glycerate + ATP <=> 2-Phospho-D-glycerate + ADP (R08572, EC 2.7.1.165). Catalysed by glycerate 2-kinase: ttuD (AAW51_1330).
  Acyl-[acyl-carrier protein] => Acyl phosphate. Acyl-[acyl-carrier protein] + Orthophosphate <=> Acyl phosphate + Acyl-carrier protein (R12240, EC 2.3.1.274). Catalysed by phosphate acyltransferase: plsX (AAW51_4479).
